One subsystem of EMBL GEMs Thiolapillus brandeum Hiromi 1, a genome-scale metabolic model of Thiolapillus brandeum Hiromi 1: 21 reactions and 20 genes.
The model file names no subsystems; reactions are grouped by the subsystem or pathway that their identifiers have in BiGG, VMH, KEGG or MetaCyc, so a group may be only a fragment of its pathway.

- Arsenate + 2 Reduced glutathione → Arsenite + Oxidized glutathione + H2O in the cytosol. Arsenate reductase (EC 1.20.4.1), encoded by WP_041068770.1.
- Calcium [cytosol] + Sodium [periplasm] ⇌ Sodium [cytosol] + Calcium [periplasm]. Calcium / sodium antiporter (1:1), encoded by WP_041070649.1.
- H+ [cytosol] + 2 Chloride [periplasm] → 2 Chloride [cytosol] + H+ [periplasm]. Chloride transport out via proton antiport (2:1) (periplasm), encoded by WP_041065724.1 or WP_082030570.1.
- Co2+ [cytosol] + H+ [periplasm] → H+ [cytosol] + Co2+ [periplasm]. Cobalt (Co+2) transport out via proton antiport (periplasm), encoded by WP_052470082.1.
- 4 Cu+ + 4 H+ + O2 → 4 Cu2+ + 2 H2O in the periplasm. Cuprous Oxidase (Cu+1) (EC 1.16.3), encoded by WP_052469996.1.
- Cu2+ [periplasm] → Cu2+ [cytosol]. Copper transport in via permease (no H+), no gene assigned.
- ATP [cytosol] + H2O [cytosol] + Fe2+ [periplasm] → ADP [cytosol] + Fe2+ [cytosol] + H+ [cytosol] + Phosphate [cytosol]. Iron (II) transport via ABC system (periplasm), encoded by WP_041067552.1 or WP_041069449.1.
- 4 Fe2+ + 4 H+ + O2 → 4 Fe3+ + 2 H2O in the periplasm. Ferroxidase (EC 1.16.3.1), encoded by WP_052469996.1.
- H+ [periplasm] + Potassium [periplasm] → H+ [cytosol] + Potassium [cytosol]. Potassium transport in via proton symport (periplasm), encoded by WP_041064961.1 or WP_041067908.1 or (WP_041064961.1 and WP_041064964.1).
- ATP [cytosol] + H2O [cytosol] + Magnesium [periplasm] → ADP [cytosol] + H+ [cytosol] + Magnesium [cytosol] + Phosphate [cytosol]. Magnesium (Mg+2) ABC transporter (ubtake, periplasm) (EC 3.6.3.2), encoded by WP_041064990.1.
- Mn2+ [cytosol] + H+ [periplasm] → H+ [cytosol] + Mn2+ [periplasm]. Manganese (Mn+2) transport out via proton antiport (periplasm), encoded by WP_052470082.1.
- ATP [cytosol] + H2O [cytosol] + Molybdate [periplasm] → ADP [cytosol] + H+ [cytosol] + Molybdate [cytosol] + Phosphate [cytosol]. Molybdate transport via ABC system (periplasm) (EC 3.6.3.29), encoded by WP_041069461.1 and WP_041069464.1 and WP_041069467.1.
- Ammonium [periplasm] ⇌ Ammonium [cytosol]. Ammonia reversible transport (periplasm), encoded by WP_041065075.1 (can also be spontaneous).
- Nickel [cytosol] + H+ [periplasm] → H+ [cytosol] + Nickel [periplasm]. Nickle (Ni+2) transport out via proton antiport (periplasm), encoded by WP_052470082.1.
- O2 [periplasm] ⇌ O2 [cytosol]. O2 transport via diffusion (periplasm), spontaneous (no gene).
- H+ [periplasm] + Phosphate [periplasm] ⇌ H+ [cytosol] + Phosphate [cytosol]. Phosphate reversible transport via symport (periplasm), encoded by WP_041066408.1.
- ATP [cytosol] + H2O [cytosol] + Sulfate [periplasm] → ADP [cytosol] + H+ [cytosol] + Phosphate [cytosol] + Sulfate [cytosol]. Sulfate transport via ABC system (periplasm) (EC 3.6.3.25), encoded by WP_041069461.1 and WP_041069464.1 and WP_041069467.1.
- Cadmium [cytosol] + H+ [periplasm] → H+ [cytosol] + Cadmium [periplasm]. Cadmium (Cd+2) transport out via proton antiport (periplasm), encoded by WP_052470082.1.
- Cadmium [periplasm] → Cadmium [cytosol]. Cadmium (+2) transport in via permease (no H+), no gene assigned.
- Zinc [cytosol] + H+ [periplasm] → H+ [cytosol] + Zinc [periplasm]. Zinc (Zn+2) transport out via proton antiport (periplasm), encoded by WP_052470082.1.
- ATP [cytosol] + H2O [cytosol] + Zinc [periplasm] → ADP [cytosol] + H+ [cytosol] + Phosphate [cytosol] + Zinc [cytosol]. Zinc (Zn+2) transport via ABC system (periplasm) (EC 3.6.3.5), encoded by WP_041064879.1 and WP_041064882.1 and WP_082030528.1.

Genes: WP_041068770.1, WP_041070649.1, WP_052470082.1, WP_041065724.1, WP_082030570.1, WP_052469996.1, WP_041067552.1, WP_041069449.1, WP_041064961.1, WP_041067908.1, WP_041064964.1, WP_041064990.1, WP_041069461.1, WP_041069464.1, WP_041069467.1, WP_041065075.1, WP_041066408.1, WP_041064879.1, WP_041064882.1, WP_082030528.1

Subsystem: Inorganic Ion Transport and Metabolism